MapMan bin: RNA biosynthesis > transcriptional regulation > C2C2 transcription factor superfamily > GATA trancription factor families > transcription factor (A/B-GATA)
Species: Panicum hallii
Database: MapMan bin assignment (PLAZA 5.0)
Identifier: 15.5.1.3.1
Parent bin: RNA biosynthesis > transcriptional regulation > C2C2 transcription factor superfamily > GATA trancription factor families

Genes assigned to this bin (21):
Pahal.1G020500, Pahal.1G089600, Pahal.1G327500, Pahal.1G438300, Pahal.3G043100, Pahal.3G124400, Pahal.3G168600, Pahal.3G177100, Pahal.3G209600, Pahal.3G504400, Pahal.4G104700, Pahal.5G000700, Pahal.5G162400, Pahal.5G217500, Pahal.5G346000, Pahal.7G236200, Pahal.8G055200, Pahal.9G020800, Pahal.9G229800, Pahal.9G387800, Pahal.9G607100
